Glutamate metabolism in Cellulomonas iranensis NBRC 101100 JCM 18110
Subsystem of EMBL GEMs Cellulomonas iranensis NBRC 101100 JCM 18110, a genome-scale metabolic model of Cellulomonas iranensis NBRC 101100 JCM 18110. It holds 6 reactions and 8 genes.
The model file names no subsystems; reactions are grouped by the subsystem or pathway that their identifiers have in BiGG, VMH, KEGG or MetaCyc, so a group may be only a fragment of its pathway.

- ATP + L-Glutamate + Ammonium => ADP + L-Glutamine + H+ + Phosphate in the cytosol. Glutamine synthetase (EC 6.3.1.2), encoded by WP_046528594.1.
- L-Glutamine + H2O => L-Glutamate + Ammonium in the cytosol. Glutaminase (EC 6.3.5.5), encoded by WP_070319069.1 or WP_070319127.1.
- L-Glutamate + H+ => 4-Aminobutanoate + CO2 in the cytosol. Glutamate Decarboxylase (EC 4.1.1.15), encoded by WP_070320498.1.
- L-Glutamate + H2O + NAD+ => 2-Oxoglutarate + H+ + NADH + Ammonium in the cytosol. Glutamate dehydrogenase  NAD (EC 1.4.1.4), encoded by WP_070320277.1.
- L-Glutamate + H2O + NADP+ <=> 2-Oxoglutarate + H+ + NADPH + Ammonium in the cytosol. Glutamate dehydrogenase (NADP) (EC 1.4.1.4), encoded by WP_046529156.1 or WP_070320277.1.
- 2-Oxoglutarate + L-Glutamine + H+ + NADPH => 2 L-Glutamate + NADP+ in the cytosol. Glutamate synthase (NADPH) (EC 1.4.1.13), encoded by WP_046528498.1 and WP_070319660.1.

Genes: WP_046528594.1, WP_070320498.1, WP_070320277.1, WP_046529156.1, WP_070319069.1, WP_070319127.1, WP_046528498.1, WP_070319660.1